Organism: Thermobaculum terrenum ATCC BAA-798. Proteins placed by automatic annotation (unreviewed entries).

Sub-pathway: L-glutamate from L-proline
Step 1 of 2: proline dehydrogenase (EC 1.5.5.2). Genes: Tter_0599 (D1CF11)
  L-proline + a quinone = (S)-1-pyrroline-5-carboxylate + a quinol + H(+) [RHEA:23784]

Pathway: L-proline degradation into L-glutamate (amino-acid degradation) in Thermobaculum terrenum ATCC BAA-798.
